Hexose metabolism in Streptosporangium becharense

Class: Carbohydrate metabolism. Proteins placed by automatic annotation (unreviewed entries).

Member: aldose 1-epimerase (EC 5.1.3.3). Genes: F4562_002293 (A0A7W9IF85)
  alpha-D-glucose = beta-D-glucose [RHEA:10264]
